Pathway: Proteoglycans in cancer - Panthera pardus (leopard)
KEGG pathway ppad05205
Organism: Panthera pardus (leopard) (Eukaryotes > Animals > Mammals > Carnivora)
Genes are placed on KEGG's reference pathway by orthology. The organism may not use every step.
Class: Human Diseases > Cancer: overview

Many proteoglycans (PGs) in the tumor microenvironment have been shown to be key macromolecules that contribute to biology of various types of cancer including proliferation, adhesion, angiogenesis and metastasis, affecting tumor progress. The four main types of proteoglycans include hyaluronan (HA), which does not occur as a PG but in free form, heparan sulfate proteoglycans (HSPGs), chondroitin sulfate proteoglycans (CSPGs), dematan sulfate proteoglycans (DSPG) and keratan sulfate proteoglycans (KSPGs). Among these proteoglycans such as HA, acting with CD44, promotes tumor cell growth and migration, whereas other proteoglycans such as syndecans (-1~-4), glypican (-1, -3) and perlecan may interact with growth factors, cytokines, morphogens and enzymes through HS chains, also leading to tumor growth and invasion. In contrast, some of the small leucine-rich proteolgycans, such as decorin and lumican, can function as tumor repressors, and modulate the signaling pathways by the interaction of their core proteins and multiple receptors.

Interactions and regulation (reference wiring, genes placed by orthology)
* HPSE/HPSE2 changes state to SDC1.
* SDC1 indirectly activates MAPK1/MAPK3 by phosphorylation.
* MAPK1/MAPK3 indirectly induces expression of MMP9, PLAU and PLAUR.
* MMP9 inhibits SDC1.
* ERBB2 activates GRB2.
* ERBB2 binds CD44.
* CD44 activates VAV2/VAV1/VAV3.
* CD44 binds Hyaluronic acid.
* VAV2/VAV1/VAV3 activates RAC1.
* GRB2 indirectly activates HRAS group (HRAS, KRAS, NRAS, RRAS, RRAS2, MRAS).
* HRAS group activates BRAF/RAF1/ARAF.
* BRAF/RAF1/ARAF activates MAP2K1/MAP2K2 by phosphorylation.
* MAP2K1/MAP2K2 activates MAPK1/MAPK3 by phosphorylation.
* SRC activates CTTN/HCLS1 by phosphorylation.
* COL1A1/COL1A2 activates ITGA2/ITGB1.
* VTN activates ITGAV.
* VTN binds Heparan sulfate.
* Heparan sulfate binds ITGA2/ITGB1.
* SDC1 activates ITGAV.
* CD44 binds CDC42 and IQGAP1.
* IQGAP1 activates MAPK1/MAPK3.
* MAPK1/MAPK3 phosphorylates ELK1 and ESR1.
* ESR1 induces expression of CCND1.
* ELK1 induces expression of CCND1.
* CDC42 activates PAK1.
* PAK1 binds FLNA and TIAM1.
* TIAM1 activates RAC1.
* RAC1 acts indirectly on PAK1.
* The complex of CDC42 + IQGAP1 binds ACTB/ACTG1.
* FN1 binds Heparan sulfate.
* FN1 activates ITGAV/ITGB5.
* Binding domain for HGF in heparin/heparan sulfate binds HGF.
* HGF activates MET.
* MET activates GAB1 and GRB2.
* BRAF/RAF1/ARAF indirectly activates MAPK1/MAPK3 by phosphorylation.
* GAB1 activates PIK3CB group (PIK3CB, PIK3CD, PIK3CA, PIK3R2, PIK3R3, PIK3R1).
* PIK3CB group indirectly activates AKT3/AKT2/AKT1 by phosphorylation.
* CD44 activates TIAM1, ARHGEF1 and ARHGEF12.
* ARHGEF12 activates RHOA.
* RHOA activates PLCE1.
* PLCE1 acts indirectly on ITPR1/ITPR2/ITPR3.
* ITPR1/ITPR2/ITPR3 indirectly activates CAMK2D group (CAMK2D, CAMK2G, CAMK2B, CAMK2A).
* CAMK2D group phosphorylates FLNA.
* ARHGEF1 binds RHOA.
* RHOA binds ROCK1/ROCK2.
* ROCK1/ROCK2 acts indirectly on ANK2/ANK3.
* ROCK1/ROCK2 activates GAB1, SLC9A1 and PPP1CA group (PPP1CA, PPP1CB, PPP1CC, PPP1R12A, PPP1R12B, PPP1R12C) by phosphorylation.
* ANK2/ANK3 binds TIAM1.
* FN1 activates ITGA5/ITGB1.
* SDC1 activates WNT1.
* WNT1 activates FZD2 group (FZD2, FZD3, FZD4, FZD5, FZD8, FZD6, FZD7, FZD1, FZD9, FZD10, 109276176 [FZD5_8]).
* FZD2 group indirectly activates CTNNB1.
* EZR activates ACTB/ACTG1.
* CD44 binds ANK2/ANK3.
* ANK2/ANK3 activates ITPR1/ITPR2/ITPR3.
* CD44 binds NANOG and TWIST1/TWIST2.
* NANOG binds the complex of DDX5 + DROSHA and STAT3.
* RDX activates ACTB/ACTG1.
* MSN activates ACTB/ACTG1.
* FN1 binds Binding domain for FGF2 in heparin/heparan sulfate.
* FN1 activates SDC4.
* Binding domain for FGF2 in heparin/heparan sulfate binds FGF2.
* FGF2 activates FGFR1.
* FGFR1 activates FRS2 and PLCG1/PLCG2.
* PLCG1/PLCG2 indirectly activates PRKCA/PRKCB/PRKCG.
* FRS2 indirectly activates the complex of GRB2 + PTPN11/109273906 [PTPN11].
* The complex of GRB2 + PTPN11/109273906 [PTPN11] activates SOS1/SOS2.
* SOS1/SOS2 activates HRAS group.
* HRAS group indirectly activates MAPK1/MAPK3 by phosphorylation.
* ITGA5/ITGB1 activates SRC.
* SRC activates PTK2.
* SDC4 activates PRKCA, NUDT16L1, PXN and PTK2.
* The complex of EGFR + CAV1/CAV2/CAV3 acts indirectly on CD63.
* Binding domain for FGF2 in heparin/heparan sulfate binds HBEGF.
* FGFR1 indirectly activates MAPK1/MAPK3 by phosphorylation.
* HBEGF activates EGFR.
* EGFR indirectly activates MAPK1/MAPK3 by phosphorylation.
* GPC1 activates HBEGF and FGF2.
* DCN binds IGF1, EGFR, the complex of TLR2 + TLR4, ERBB2/ERBB3/ERBB4 and MET.
* DCN inhibits TGFB1/109257972 [TGFB1].
* IGF1 binds IGF1R.
* IGF1R activates PIK3CB group by phosphorylation.
* PIK3CB group indirectly activates PDPK1.
* AKT3/AKT2/AKT1 indirectly activates MTOR.
* MTOR activates RPS6KB2/RPS6KB1 by phosphorylation.
* RPS6KB2/RPS6KB1 activates the complex of EIF4B + RPS6.
* PDPK1 indirectly activates RPS6KB2/RPS6KB1.
* EGFR indirectly activates CASP3 and MAPK1/MAPK3.
* MAPK1/MAPK3 indirectly induces expression of CDKN1A.
* ERBB2/ERBB3/ERBB4 indirectly inhibits CTNNB1, MYC and HIF1A.
* MYC induces expression of TFAP4.
* TFAP4 inhibits CDKN1A.
* CTNNB1 induces expression of VEGFA.
* HIF1A induces expression of VEGFA.
* The complex of TLR2 + TLR4 indirectly induces expression of PDCD4, TNF and IL12B.
* MET binds CBL.
* CBL indirectly inhibits MYC, CTNNB1 and HIF1A.
* CBL indirectly induces expression of TIMP3 and THBS1.
* THBS1 inhibits MMP2 and MMP9.
* MMP2 inhibits VEGFA.
* VEGFA inhibits KDR.
* MMP9 inhibits VEGFA.
* TIMP3 inhibits MMP2 and MMP9.
* Heparan sulfate binds WNT1 group (WNT1, WNT2, WNT2B, WNT3A, WNT3, WNT4, WNT5B, WNT5A, WNT6, WNT7A, WNT7B, WNT8A, WNT8B, WNT9A, WNT9B, WNT10B, WNT10A, WNT11, WNT16).
* WNT1 group activates FZD2 group.
* GPC3 activates IGF2 and WNT1 group.
* IGF2 activates IGF1R.
* IGF1R indirectly activates MAPK1/MAPK3 by phosphorylation.
* SHH/IHH binds Heparan sulfate.
* SHH/IHH activates GPC3.
* SHH/IHH dissociates from PTCH1.
* PTCH1 binds SMO.
* LUM activates FASLG.
* LUM inhibits MDM2 and TGFB2.
* FASLG activates FAS.
* TGFB2 indirectly activates SMAD2 by phosphorylation.
* MDM2 inhibits TP53.
* HSPG2 activates ITGA2/ITGB1 and VEGFA.
* HSPG2 changes state to HSPG2.
* ITGA2/ITGB1 activates PTPN6 and PRKACB/PRKACA.
* PTPN6 inhibits KDR by dephosphorylation.
* PRKACB/PRKACA activates PTK2 by phosphorylation.
* PTK2 activates MAPK11 group (MAPK11, MAPK12, MAPK14, MAPK13).
* MAPK11 group activates HSPB2 by phosphorylation.
* VEGFA activates KDR.
* Heparan sulfate binds VEGFA.

Genes
* WNT2 (109248384): protein Wnt-2 [K00182]
* WNT2B (109272063): protein Wnt-2b [K00182]
* WNT3A (109259603): protein Wnt-3a [K00312]
* WNT3 (109259748): proto-oncogene Wnt-3 isoform X1 [K00312]
* WNT4 (109274277): protein Wnt-4 isoform X1 [K00408]
* WNT5B (109276247): protein Wnt-5b [K00444]
* WNT5A (109279118): protein Wnt-5a isoform X1 [K00444]
* WNT6 (109265051): protein Wnt-6 [K00445]
* WNT7A (109257500): protein Wnt-7a [K00572]
* WNT7B (109265719): protein Wnt-7b isoform X1 [K00572]
* WNT8A (109252095): protein Wnt-8a [K00714]
* WNT8B (109272682): protein Wnt-8b [K00714]
* PIK3CB (109259912): phosphatidylinositol 4,5-bisphosphate 3-kinase catalytic subunit beta isoform [K00922; EC 2.7.1.153]
* PIK3CD (109274075): phosphatidylinositol 4,5-bisphosphate 3-kinase catalytic subunit delta isoform isoform X1 [K00922; EC 2.7.1.153]
* PIK3CA (109275159): phosphatidylinositol 4,5-bisphosphate 3-kinase catalytic subunit alpha isoform [K00922; EC 2.7.1.153]
* WNT9A (109259601): protein Wnt-9a isoform X1 [K01064]
* WNT9B (109259736): protein Wnt-9b [K01064]
* PLCG1 (109272437): 1-phosphatidylinositol 4,5-bisphosphate phosphodiesterase gamma-1 isoform X1 [K01116; EC 3.1.4.11]
* PLAU (109264427): urokinase-type plasminogen activator isoform X1 [K01348; EC 3.4.21.73]
* WNT10B (109249054): protein Wnt-10b [K01357]
* WNT10A (109265050): protein Wnt-10a [K01357]
* 109251630: cathepsin L1-like [K01365; EC 3.4.22.15]
* 109251669: cathepsin L1-like isoform X1 [K01365; EC 3.4.22.15]
* 109251670: cathepsin L1-like [K01365; EC 3.4.22.15]
* 109251671: cathepsin L1-like [K01365; EC 3.4.22.15]
* 109251673: cathepsin L1-like [K01365; EC 3.4.22.15]
* 109251674: cathepsin L1-like [K01365; EC 3.4.22.15]
* 109251680: cathepsin L1-like isoform X1 [K01365; EC 3.4.22.15]
* 109251681: cathepsin L1-like isoform X1 [K01365; EC 3.4.22.15]
* 109260771: cathepsin L1 [K01365; EC 3.4.22.15]
* WNT11 (109267221): protein Wnt-11 [K01384]
* MMP2 (109270907): 72 kDa type IV collagenase [K01398; EC 3.4.24.24]
* MMP9 (109272345): matrix metalloproteinase-9 [K01403; EC 3.4.24.35]
* WNT16 (109268901): protein Wnt-16 [K01558]
* CTNNB1 (109248805): catenin beta-1 [K02105]
* CASP3 (109251018): caspase-3 isoform X1 [K02187; EC 3.4.22.56]
* FZD2 (109258237): frizzled-2 [K02235]
* FZD3 (109262362): frizzled-3 isoform X1 [K02329]
* FZD4 (109267311): frizzled-4 isoform X1 [K02354]
* FZD5 (109265155): frizzled-5 [K02375]
* 109276176: frizzled-8-like [K02375]
* FZD8 (109276288): frizzled-8 [K02375]
* FZD6 (109277964): frizzled-6 [K02376]
* FZD7 (109259199): frizzled-7 [K02432]
* FZD1 (109263669): frizzled-1 [K02432]
* PIK3R2 (109247606): phosphatidylinositol 3-kinase regulatory subunit beta [K02649]
* PIK3R3 (109266953): phosphatidylinositol 3-kinase regulatory subunit gamma [K02649]
* PIK3R1 (109275060): phosphatidylinositol 3-kinase regulatory subunit alpha isoform X1 [K02649]
* PRKCA (109277056): protein kinase C alpha type isoform X1 [K02677; EC 2.7.11.13]
* HRAS (109259759): GTPase HRas [K02833]
* FZD9 (109250592): frizzled-9 [K02842]
* FZD10 (109257591): frizzled-10 [K02842]
* RPS6 (109247060): 40S ribosomal protein S6 isoform X1 [K02991]
* SOS1 (109265500): son of sevenless homolog 1 isoform X1 [K03099]
* SOS2 (109268505): son of sevenless homolog 2 isoform X1 [K03099]
* TNF (109260532): tumor necrosis factor [K03156]
* WNT1 (109249055): proto-oncogene Wnt-1 [K03209]
* EIF4B (109249183): eukaryotic translation initiation factor 4B isoform X1 [K03258]
* DROSHA (109267749): ribonuclease 3 isoform X1 [K03685; EC 3.1.26.3]
* PLAUR (109258019): plasminogen activator, urokinase receptor [K03985]
* PRKACB (109246175): cAMP-dependent protein kinase catalytic subunit beta isoform X1 [K04345; EC 2.7.11.11]
* PRKACA (109253991): cAMP-dependent protein kinase catalytic subunit alpha isoform X1 [K04345; EC 2.7.11.11]
* EGFR (109267979): epidermal growth factor receptor isoform X1 [K04361; EC 2.7.10.1]
* FGFR1 (109262303): fibroblast growth factor receptor 1 isoform X1 [K04362; EC 2.7.10.1]
* GRB2 (109276940): growth factor receptor-bound protein 2 [K04364]
* BRAF (109269114): serine/threonine-protein kinase B-raf isoform X1 [K04365; EC 2.7.11.1]
* RAF1 (109257492): RAF proto-oncogene serine/threonine-protein kinase isoform X1 [K04366; EC 2.7.11.1]
* MAP2K1 (109262816): dual specificity mitogen-activated protein kinase kinase 1 isoform X1 [K04368; EC 2.7.12.2]
* MAP2K2 (109255967): dual specificity mitogen-activated protein kinase kinase 2 isoform X1 [K04369; EC 2.7.12.2]
* MAPK1 (109259699): mitogen-activated protein kinase 1 [K04371; EC 2.7.11.24]
* MAPK3 (109261343): mitogen-activated protein kinase 3 [K04371; EC 2.7.11.24]
* ELK1 (109248161): ETS domain-containing protein Elk-1 [K04375]
* MYC (109273136): myc proto-oncogene protein [K04377]
* FASLG (109252525): tumor necrosis factor ligand superfamily member 6 [K04389]
* FAS (109255367): tumor necrosis factor receptor superfamily member 6 [K04390]
* RAC1 (109251192): ras-related C3 botulinum toxin substrate 1 isoform X1 [K04392]
* CDC42 (109274276): cell division control protein 42 homolog [K04393]
* PAK1 (109267249): serine/threonine-protein kinase PAK 1 [K04409; EC 2.7.11.1]
* FLNA (109259850): filamin-A [K04437]
* MAPK11 (109265257): LOW QUALITY PROTEIN: mitogen-activated protein kinase 11 [K04441; EC 2.7.11.24]
* MAPK12 (109265767): mitogen-activated protein kinase 12 isoform X1 [K04441; EC 2.7.11.24]
* MAPK14 (109271512): mitogen-activated protein kinase 14 isoform X1 [K04441; EC 2.7.11.24]
* MAPK13 (109271515): mitogen-activated protein kinase 13 isoform X1 [K04441; EC 2.7.11.24]
* TP53 (109245932): cellular tumor antigen p53 [K04451]
* AKT3 (109251379): RAC-gamma serine/threonine-protein kinase isoform X1 [K04456; EC 2.7.11.1]
* AKT2 (109256570): RAC-beta serine/threonine-protein kinase [K04456; EC 2.7.11.1]
* AKT1 (109257810): RAC-alpha serine/threonine-protein kinase isoform X1 [K04456; EC 2.7.11.1]
* SMAD2 (109275745): mothers against decapentaplegic homolog 2 isoform X1 [K04500]
* CCND1 (109246902): G1/S-specific cyclin-D1 [K04503]
* RHOA (109247805): transforming protein RhoA [K04513]
* ROCK1 (109248559): rho-associated protein kinase 1 isoform X1 [K04514; EC 2.7.11.39]
* CAMK2D (109248360): calcium/calmodulin-dependent protein kinase type II subunit delta isoform X1 [K04515; EC 2.7.11.17]
* CAMK2G (109264424): calcium/calmodulin-dependent protein kinase type II subunit gamma isoform X1 [K04515; EC 2.7.11.17]
* CAMK2B (109267916): calcium/calmodulin-dependent protein kinase type II subunit beta isoform X1 [K04515; EC 2.7.11.17]
* CAMK2A (109275954): calcium/calmodulin-dependent protein kinase type II subunit alpha isoform X1 [K04515; EC 2.7.11.17]
* DCN (109265315): decorin [K04660]
* RPS6KB2 (109246850): ribosomal protein S6 kinase beta-2 isoform X1 [K04688; EC 2.7.11.1]
* RPS6KB1 (109256121): ribosomal protein S6 kinase beta-1 isoform X1 [K04688; EC 2.7.11.1]
* STAT3 (109258518): signal transducer and activator of transcription 3 isoform X1 [K04692]
* CBL (109278523): E3 ubiquitin-protein ligase CBL [K04707; EC 2.3.2.27]
* ITPR1 (109254652): inositol 1,4,5-trisphosphate receptor type 1 isoform X1 [K04958]
* ITPR2 (109268756): inositol 1,4,5-trisphosphate receptor type 2 isoform X1 [K04959]
* ITPR3 (109271454): inositol 1,4,5-trisphosphate receptor type 3 isoform X1 [K04960]
* ERBB2 (109247423): receptor tyrosine-protein kinase erbB-2 isoform X1 [K05083; EC 2.7.10.1]
* ERBB3 (109270315): receptor tyrosine-protein kinase erbB-3 isoform X1 [K05084; EC 2.7.10.1]
* ERBB4 (109265121): receptor tyrosine-protein kinase erbB-4 isoform X1 [K05085; EC 2.7.10.1]
* IGF1R (109273360): insulin-like growth factor 1 receptor [K05087; EC 2.7.10.1]
* KDR (109278955): vascular endothelial growth factor receptor 2 [K05098; EC 2.7.10.1]
* MET (109248389): hepatocyte growth factor receptor isoform X1 [K05099; EC 2.7.10.1]
* IL12B (109257574): interleukin-12 subunit beta isoform X1 [K05425]
* VEGFA (109271390): vascular endothelial growth factor A [K05448]
* IGF1 (109265419): insulin-like growth factor I isoform X1 [K05459]
* HGF (109268152): hepatocyte growth factor isoform X1 [K05460]
* ACTB (109251167): actin, cytoplasmic 1 [K05692]
* ACTG1 (109276785): actin, cytoplasmic 2 [K05692]
* PTPN6 (109276095): tyrosine-protein phosphatase non-receptor type 6 [K05697; EC 3.1.3.48]
* SRC (109272472): proto-oncogene tyrosine-protein kinase Src isoform X1 [K05704; EC 2.7.10.2]
* FN1 (109265107): fibronectin isoform X1 [K05717]
* ITGB1 (109276308): integrin beta-1 isoform X1 [K05719]
* PTK2 (109273067): focal adhesion kinase 1 isoform X1 [K05725; EC 2.7.10.2]
* VAV2 (109258267): guanine nucleotide exchange factor VAV2 isoform X1 [K05730]
* VAV1 (109261030): proto-oncogene vav isoform X1 [K05730]
* VAV3 (109271959): guanine nucleotide exchange factor VAV3 isoform X1 [K05730]
* TIAM1 (109249680): T-lymphoma invasion and metastasis-inducing protein 1 isoform X1 [K05731]
* SLC9A1 (109256776): sodium/hydrogen exchanger 1 [K05742]
* PXN (109277539): paxillin isoform X1 [K05760]
* RDX (109278687): radixin isoform X1 [K05762]
* MSN (109260871): moesin [K05763]
* PLCG2 (109245637): 1-phosphatidylinositol 4,5-bisphosphate phosphodiesterase gamma-2 [K05859; EC 3.1.4.11]
* PLCE1 (109264678): LOW QUALITY PROTEIN: 1-phosphatidylinositol 4,5-bisphosphate phosphodiesterase epsilon-1-like [K05860; EC 3.1.4.11]
* CTTN (109246911): src substrate cortactin isoform X1 [K06106]
* HCLS1 (109266461): hematopoietic lineage cell-specific protein [K06106]
* PTCH1 (109251660): protein patched homolog 1 isoform X1 [K06225]
* SMO (109268972): smoothened [K06226]
* COL1A1 (109247299): collagen alpha-1(I) chain isoform X1 [K06236]
* COL1A2 (109263702): collagen alpha-2(I) chain isoform X1 [K06236]
* VTN (109251863): vitronectin [K06251]
* HSPG2 (109274267): basement membrane-specific heparan sulfate proteoglycan core protein [K06255]
* CD44 (109279176): CD44 antigen isoform X1 [K06256]
* SDC1 (109268014): syndecan-1 [K06257]
* PPP1CA (109246846): serine/threonine-protein phosphatase PP1-alpha catalytic subunit [K06269; EC 3.1.3.16]
* PPP1CB (109266491): serine/threonine-protein phosphatase PP1-beta catalytic subunit [K06269; EC 3.1.3.16]
* PPP1CC (109277658): serine/threonine-protein phosphatase PP1-gamma catalytic subunit isoform X1 [K06269; EC 3.1.3.16]
* PPP1R12A (109270552): protein phosphatase 1 regulatory subunit 12A isoform X1 [K06270]
* PDPK1 (109278175): 3-phosphoinositide-dependent protein kinase 1 isoform X1 [K06276; EC 2.7.11.1]
* CAV1 (109248391): caveolin-1 isoform X1 [K06278]
* ITGA2 (109275896): integrin alpha-2 [K06481]
* ITGA5 (109249251): integrin alpha-5 [K06484]
* ITGAV (109274234): integrin alpha-V [K06487]
* CD63 (109270295): CD63 antigen [K06497]
* ITGB5 (109266512): integrin beta-5 isoform X1 [K06588]
* CDKN1A (109271531): cyclin-dependent kinase inhibitor 1 [K06625]
* MDM2 (109270482): E3 ubiquitin-protein ligase Mdm2 isoform X1 [K06643; EC 2.3.2.27]
* MTOR (109274103): serine/threonine-protein kinase mTOR [K07203; EC 2.7.11.1]
* 109273906: tyrosine-protein phosphatase non-receptor type 11 [K07293; EC 3.1.3.48]
* PTPN11 (109277629): tyrosine-protein phosphatase non-receptor type 11 [K07293; EC 3.1.3.48]
* ARHGEF12 (109278500): rho guanine nucleotide exchange factor 12 isoform X1 [K07532]
* KRAS (109268745): GTPase KRas isoform X1 [K07827]
* NRAS (109272105): GTPase NRas [K07828]
* RRAS (109252867): LOW QUALITY PROTEIN: ras-related protein R-Ras [K07829]
* RRAS2 (109271166): ras-related protein R-Ras2 isoform X1 [K07830]
* MRAS (109259803): ras-related protein M-Ras isoform X1 [K07831]
* HPSE (109276572): heparanase isoform X1 [K07964; EC 3.2.1.166]
* HPSE2 (109272743): inactive heparanase-2 isoform X1 [K07965; EC 3.2.1.-]
* EZR (109245373): ezrin isoform X1 [K08007]
* GPC1 (109264807): glypican 1 [K08107]
* GPC3 (109253731): glypican 3 [K08109]
* LUM (109265314): lumican [K08122]
* HIF1A (109268360): hypoxia-inducible factor 1-alpha [K08268]
* HBEGF (109252164): proheparin-binding EGF-like growth factor [K08523]
* ESR1 (109256413): estrogen receptor alpha [K08550]
* ARAF (109248156): serine/threonine-protein kinase A-Raf [K08845; EC 2.7.11.1]
* TWIST1 (109263797): twist [K09069]
* TWIST2 (109264823): twist [K09069]
* TFAP4 (109278251): transcription factor AP-4 [K09108]
* ANK2 (109248339): ankyrin-2 [K09255]
* ANK3 (109264292): ankyrin-3 [K09259]
* HOXD10 (109273458): homrobox protein Hox-D10 [K09295]
* HSPB2 (109278655): heat shock protein beta-2 [K09543]
* GAB1 (109249832): GRB2-associated-binding protein 1 [K09593]
* TLR2 (109262509): toll-like receptor 2 [K10159]
* TLR4 (109269905): toll-like receptor 4 isoform X1 [K10160]
* NANOG (109276063): homeobox protein Nanog [K10164]
* SHH (109252339): sonic hedgehog protein [K11988]
* IHH (109265043): indian hedgehog [K11989]
* PPP1R12B (109256388): protein phosphatase 1 regulatory subunit 12B isoform X1 [K12329]
* ARHGEF1 (109257994): rho guanine nucleotide exchange factor 1 isoform X1 [K12330]
* FRS2 (109270492): fibroblast growth factor receptor substrate 2 [K12461]
* DDX5 (109277077): probable ATP-dependent RNA helicase DDX5 isoform X1 [K12823; EC 5.6.2.7]
* CAV2 (109248392): caveolin-2 isoform X1 [K12958]
* CAV3 (109254405): caveolin-3 [K12959]
* 109257972: transforming growth factor beta-1-like isoform X1 [K13375]
* TGFB1 (109258015): transforming growth factor beta-1 isoform X1 [K13375]
* TGFB2 (109276581): transforming growth factor beta-2 isoform X1 [K13376]
* IGF2 (109259410): insulin-like growth factor II isoform X1 [K13769]
* SDC4 (109272379): syndecan 4 [K16338]
* IQGAP1 (109273484): ras GTPase-activating-like protein IQGAP1 [K16848]
* THBS1 (109263182): thrombospondin-1 [K16857]
* PDCD4 (109272893): programmed cell death protein 4 [K16865]
* TIMP3 (109265476): metalloproteinase inhibitor 3 [K16866]
* NUDT16L1 (109278274): NUDT16-like protein 1 [K16867]
* ROCK2 (109268495): rho-associated protein kinase 2 isoform X1 [K17388; EC 2.7.11.39]
* PPP1R12C (109259902): protein phosphatase 1 regulatory subunit 12C isoform X1 [K17457]
* FGF2 (109246691): fibroblast growth factor 2 [K18497]
* PRKCB (109255537): protein kinase C beta type isoform X1 [K19662; EC 2.7.11.13]
* PRKCG (109259277): protein kinase C gamma type isoform X1 [K19663; EC 2.7.11.13]
